# Epithelial cell signaling in Helicobacter pylori infection - Heterocephalus glaber (naked mole-rat)
KEGG pathway hgl05120
Organism: Heterocephalus glaber (naked mole-rat) (Eukaryotes > Animals > Mammals > Rodents)
Genes are placed on KEGG's reference pathway by orthology. The organism may not use every step.
Class: Human Diseases > Infectious disease: bacterial

[Interactions and regulation (reference wiring, genes placed by orthology)]
- F11r group (F11r, Jam2, Jam3, Igsf5) binds Tjp1.
- Adam17 activates Hbegf.
- Hbegf activates Egfr.
- Cxcl8 activates Cxcr1/Cxcr2.
- Cxcr1/Cxcr2 acts indirectly on Adam10.
- Adam10 activates Hbegf.
- Csk inhibits Src/Lyn.
- Pak1 activates Map3k14.
- Pak1 acts indirectly on Map2k4 (phosphorylation).
- Map3k14 activates the complex of Chuk + Ikbkg + Ikbkb by phosphorylation.
- Map2k4 activates Mapk9/Mapk10/Mapk8 by phosphorylation.
- Mapk9/Mapk10/Mapk8 activates Jun.
- Jun induces expression of Cxcl8 and Cxcl1.
- Chuk phosphorylates Nfkbia.
- Nfkbia dissociates from Nfkb1/Rela.
- Nfkb1/Rela induces expression of Ccl5, Cxcl1 and Cxcl8.
- Ikbkb phosphorylates Nfkbia.
- Mapk11 group (Mapk11, Mapk12, Mapk13, Mapk14) induces expression of Cxcl8 and Cxcl1.
- Ptprz1 acts indirectly on Git1 (phosphorylation).
- Nod1 acts indirectly on Nfkb1/Rela.
- Atp6v1h group (Atp6v1h, Atp6v1a, Atp6v0d2, Atp6v0d1, Atp6v1b2, Atp6v1b1, Atp6v1c1, Atp6v1c2, Atp6v1d, Atp6v1e1, Atp6v1e2, Atp6v1f, Atp6v1g3, Atp6v1g2, Atp6v1g1, Atp6v0e2, Atp6v0e1, Atp6v0a2, Atp6v0a1, Atp6v0a4, Tcirg1, Atp6v0c, Atp6v0b, Atp6ap1, 101700782 [ATPeV0C]) is linked to H+ (relation type not given).

[Genes]
- Plcg1 (101705192): phospholipase C gamma 1 [K01116; EC 3.1.4.11]
- Atp6v1h (101710987): ATPase H+ transporting V1 subunit H [K02144]
- Atp6v1a (101717344): ATPase H+ transporting V1 subunit A [K02145; EC 7.1.2.2]
- Atp6v0d2 (101696829): ATPase H+ transporting V0 subunit d2 [K02146]
- Atp6v0d1 (101711869): ATPase H+ transporting V0 subunit d1 [K02146]
- Atp6v1b2 (101704199): ATPase H+ transporting V1 subunit B2 [K02147]
- Atp6v1b1 (101720999): ATPase H+ transporting V1 subunit B1 [K02147]
- Atp6v1c1 (101721955): ATPase H+ transporting V1 subunit C1 [K02148]
- Atp6v1c2 (101726403): ATPase H+ transporting V1 subunit C2 [K02148]
- Atp6v1d (101723759): ATPase H+ transporting V1 subunit D [K02149]
- Atp6v1e1 (101713169): ATPase H+ transporting V1 subunit E1 [K02150]
- Atp6v1e2 (101715155): ATPase H+ transporting V1 subunit E2 [K02150]
- Atp6v1f (101714218): ATPase H+ transporting V1 subunit F [K02151]
- Atp6v1g3 (101710875): ATPase H+ transporting V1 subunit G3 [K02152]
- Atp6v1g2 (101720978): ATPase H+ transporting V1 subunit G2 [K02152]
- Atp6v1g1 (101722194): ATPase H+ transporting V1 subunit G1 [K02152]
- Atp6v0e2 (101723774): ATPase H+ transporting V0 subunit e2 [K02153]
- Atp6v0e1 (101726308): ATPase H+ transporting V0 subunit e1 [K02153]
- Atp6v0a2 (101700877): ATPase H+ transporting V0 subunit a2 [K02154]
- Atp6v0a1 (101718747): ATPase H+ transporting V0 subunit a1 [K02154]
- Atp6v0a4 (101719254): ATPase H+ transporting V0 subunit a4 [K02154]
- Tcirg1 (101720677): T-cell immune regulator 1, ATPase H+ transporting V0 subunit a3 [K02154]
- 101700782: V-type proton ATPase 16 kDa proteolipid subunit-like [K02155]
- Atp6v0c (101709243): ATPase H+ transporting V0 subunit c [K02155]
- LOC101696390 (101696390): caspase-3 [K02187; EC 3.4.22.56]
- Casp3 (101712867): caspase 3 [K02187; EC 3.4.22.56]
- 101723884: caspase-3-like [K02187; EC 3.4.22.56]
- Nfkb1 (101696485): nuclear factor kappa B subunit 1 [K02580]
- Atp6v0b (101718458): ATPase H+ transporting V0 subunit b [K03661]
- Atp6ap1 (101705200): ATPase H+ transporting accessory protein 1 [K03662]
- Cxcr1 (101712235): C-X-C motif chemokine receptor 1 [K04175]
- Egfr (101723771): epidermal growth factor receptor [K04361; EC 2.7.10.1]
- Rac1 (101706434): ras-related C3 botulinum toxin substrate 1 (rho family, small GTP binding protein Rac1) [K04392]
- Cdc42 (101701374): cell division cycle 42 [K04393]
- 101711269: cell division control protein 42 homolog [K04393]
- Pak1 (101713465): p21 (RAC1) activated kinase 1 [K04409; EC 2.7.11.1]
- Map2k4 (101705822): mitogen-activated protein kinase kinase 4 [K04430; EC 2.7.12.2]
- Mapk9 (101698286): mitogen-activated protein kinase 9 [K04440; EC 2.7.11.24]
- Mapk10 (101712980): mitogen-activated protein kinase 10 [K04440; EC 2.7.11.24]
- Mapk8 (101715259): mitogen-activated protein kinase 8 [K04440; EC 2.7.11.24]
- Mapk11 (101705370): mitogen-activated protein kinase 11 [K04441; EC 2.7.11.24]
- Mapk12 (101706002): mitogen-activated protein kinase 12 [K04441; EC 2.7.11.24]
- Mapk13 (101715692): mitogen-activated protein kinase 13 [K04441; EC 2.7.11.24]
- Mapk14 (106007524): mitogen-activated protein kinase 14 [K04441; EC 2.7.11.24]
- Jun (101722197): Jun proto-oncogene, AP-1 transcription factor subunit [K04448]
- Map3k14 (101703313): mitogen-activated protein kinase kinase kinase 14 [K04466; EC 2.7.11.25]
- Chuk (101719306): conserved helix-loop-helix ubiquitous kinase [K04467; EC 2.7.11.10]
- Nfkbia (101709256): NFKB inhibitor alpha [K04734]
- Rela (101716738): RELA proto-oncogene, NF-kB subunit [K04735]
- Cxcr2 (101712581): C-X-C motif chemokine receptor 2 [K05050]
- Met (101725772): MET proto-oncogene, receptor tyrosine kinase [K05099; EC 2.7.10.1]
- Cxcl1 (101705558): growth-regulated alpha protein [K05505]
- Tjp1 (101696637): tight junction protein 1 [K05701]
- Src (101703827): SRC proto-oncogene, non-receptor tyrosine kinase [K05704; EC 2.7.10.2]
- Csk (101710457): c-src tyrosine kinase [K05728; EC 2.7.10.4]
- Git1 (101699975): GIT ArfGAP 1 [K05737]
- Lyn (101696753): LYN proto-oncogene, Src family tyrosine kinase [K05854; EC 2.7.10.2]
- Plcg2 (101715321): phospholipase C gamma 2 [K05859; EC 3.1.4.11]
- Adam17 (101720924): ADAM metallopeptidase domain 17 [K06059; EC 3.4.24.86]
- F11r (101713536): F11 receptor [K06089]
- Adam10 (101698280): ADAM metallopeptidase domain 10 [K06704; EC 3.4.24.81]
- Jam2 (101722148): junctional adhesion molecule 2 [K06735]
- Jam3 (101707307): junctional adhesion molecule 3 [K06785]
- Igsf5 (101711008): junctional adhesion molecule 4 [K06786]
- Ikbkb (101711077): inhibitor of nuclear factor kappa B kinase subunit beta [K07209; EC 2.7.11.10]
- Ikbkg (101712077): inhibitor of nuclear factor kappa B kinase subunit gamma [K07210]
- Ptpn11 (101701336): protein tyrosine phosphatase, non-receptor type 11 [K07293; EC 3.1.3.48]
- Ptprz1 (101708126): protein tyrosine phosphatase, receptor type Z1 [K08114; EC 3.1.3.48]
- Hbegf (101699647): heparin binding EGF like growth factor [K08523]
- Nod1 (101724724): nucleotide binding oligomerization domain containing 1 [K08727]
- Cxcl8 (101707734): C-X-C motif chemokine ligand 8 [K10030]
- Ccl5 (101712384): C-C motif chemokine ligand 5 [K12499]
